# Efferocytosis - Taylorella asinigenitalis MCE3
KEGG pathway tas04148
Organism: Taylorella asinigenitalis MCE3 (Prokaryotes > Bacteria > Betaproteobacteria > Taylorella)
Projected from a reference pathway through KEGG orthologs, so not all of it need apply to this organism.
Class: Cellular Processes > Transport and catabolism

Genes
  TASI_1557: Arginase [K01476; EC 3.5.3.1]
  TASI_1442: Ubiquinol-cytochrome [K00411; EC 7.1.1.8]
